Organism: Lutimaribacter pacificus. Proteins placed by automatic annotation (unreviewed entries).

Member: tRNA-guanosine(34) preQ1 transglycosylase (EC 2.4.2.29). Genes: tgt (SAMN05444142_105247, A0A1H0FA06)
  7-aminomethyl-7-carbaguanine + guanosine(34) in tRNA = 7-aminomethyl-7-carbaguanosine(34) in tRNA + guanine [RHEA:24104]
Member: S-adenosylmethionine:tRNA ribosyltransferase-isomerase (EC 2.4.99.17). Genes: queA (SAMN05444142_105112, A0A1H0EY73)
  7-aminomethyl-7-carbaguanosine(34) in tRNA + S-adenosyl-L-methionine = epoxyqueuosine(34) in tRNA + adenine + L-methionine + 2 H(+) [RHEA:32155]
Member: epoxyqueuosine reductase (EC 1.17.99.6). Genes: queG (SAMN05444142_106175, A0A1H0E749)
  epoxyqueuosine(34) in tRNA + AH2 = queuosine(34) in tRNA + A + H2O [RHEA:32159]

Pathway: tRNA-queuosine biosynthesis (trna modification) in Lutimaribacter pacificus.
